A KEGG organism pathway
Organism: Cellulomonas dongxiuzhuiae (Prokaryotes > Bacteria > Actinomycetota > Cellulomonas)
Genes are placed on KEGG's reference pathway by orthology. The organism may not use every step.
Only part of this genome's gene assignments is listed here.

Genes:
- dnaB (KKR89_17910): replicative DNA helicase [K02314; EC 5.6.2.3]
- dnaG (KKR89_10985): DNA primase [K02316; EC 2.7.7.101]
- polA (KKR89_09870): DNA polymerase I [K02335; EC 2.7.7.7]
- dnaE (KKR89_07825): DNA polymerase III subunit alpha [K02337; EC 2.7.7.7]
- dnaN (KKR89_00010): DNA polymerase III subunit beta [K02338; EC 2.7.7.7]
- holA (KKR89_11275): DNA polymerase III subunit delta [K02340; EC 2.7.7.7]
- KKR89_02950: DNA polymerase III subunit delta' [K02341; EC 2.7.7.7]
- KKR89_10495: DEDD exonuclease domain-containing protein [K02342; EC 2.7.7.7]
- KKR89_15750: DNA polymerase III subunit gamma and tau [K02343; EC 2.7.7.7]
- KKR89_17950: single-stranded DNA-binding protein [K03111]
- rnhA (KKR89_05765): ribonuclease HI [K03469; EC 3.1.26.4]
- KKR89_07205: ribonuclease HII [K03470; EC 3.1.26.4]

Name of this pathway: DNA replication - Cellulomonas dongxiuzhuiae
KEGG pathway cdon03030
Class: Genetic Information Processing > Replication and repair
